External stimuli response > light > red/far red light > substrate adaptor module of CUL4-DDB1 ubiquitin ligase complex > regulator component SPA
Cenchrus purpureus, MapMan bin assignment (PLAZA 5.0)

Identifier: 26.1.1.3.2
Parent bin: External stimuli response > light > red/far red light > substrate adaptor module of CUL4-DDB1 ubiquitin ligase complex

Genes assigned to this bin (3):
- GWHGAORA003944
- GWHGAORA038880
- GWHGAORA044662
